Pyrimidine degradation in Promethearchaeota archaeon bin132

Genome GCA_020343655.1 (Asgardarchaeota); 5 of 7 orthologous groups present.

- SsuD, Pyrimidine monooxygenase RutA (COG2141; EC 1.14.99.46): JSV23_04155 (UCD02219.1, 372 aa), JSV23_09570 (UCD02595.1, 308 aa)
  (1) uracil + FMNH2 + NADH + O2 = (Z)-3-ureidoacrylate + FMN + NAD(+) + H2O + H(+). (2) thymine + FMNH2 + NADH + O2 = (Z)-2-methylureidoacrylate + FMN + NAD(+) + H2O + H(+)
- PncA, Ureidoacrylate amidohydrolase (COG1335; EC 3.5.1.110): JSV23_10300 (UCD01257.1, 224 aa), JSV23_11265 (UCD01437.1, 239 aa)
  (1) (Z)-3-ureidoacrylate + H2O + H(+) = (Z)-3-aminoacrylate + NH4(+) + CO2. (2) (Z)-2-methylureidoacrylate + H2O + H(+) = (Z)-2-methylaminoacrylate + NH4(+) + CO2
- RidA, Enamine deaminase RidA (COG0251; EC 3.5.99.10): JSV23_07720 (UCD00766.1, 124 aa)
  (1) 2-iminobutanoate + H2O = 2-oxobutanoate + NH4(+). (2) 2-iminopropanoate + H2O = pyruvate + NH4(+)
- NfnB, Malonic semialdehyde reductase (COG0778; EC 1.1.1.298): JSV23_00505 (UCD01541.1, 470 aa), JSV23_00775 (UCD01590.1, 268 aa), JSV23_01645 (UCD01752.1, 194 aa), JSV23_02920 (UCD01990.1, 288 aa), JSV23_05395 (UCD02445.1, 167 aa), JSV23_07335 (UCD00697.1, 167 aa), JSV23_07930 (UCD00805.1, 184 aa), JSV23_08045 (UCD00826.1, 272 aa), JSV23_09475 (UCD01100.1, 259 aa), JSV23_10160 (UCD01230.1, 204 aa)
  3-hydroxypropanoate + NADP(+) = 3-oxopropanoate + NADPH + H(+)
- RutF, NADH-flavin reductase (COG1853; EC 1.5.1.42): JSV23_00970 (UCD01627.1, 187 aa), JSV23_05600 (UCD02485.1, 188 aa), JSV23_07395 (UCD00708.1, 142 aa), JSV23_09990 (UCD01198.1, 158 aa)
  FMNH2 + NAD(+) = FMN + NADH + 2 H(+)
Not found in this genome: YdfG (COG4221), UraA (COG2233)
